Organism: Spirodela polyrhiza
Source: MapMan bin assignment (PLAZA 5.0)

Dioxygenase (1):
Spipo0G0156600

MapMan bin: Lipid metabolism > lipid degradation > fatty acid degradation > alpha-oxidation
Identifier: 5.7.3.4
Parent bin: Lipid metabolism > lipid degradation > fatty acid degradation
Child terms with annotated genes: Lipid metabolism > lipid degradation > fatty acid degradation > alpha-oxidation > alpha dioxygenase (1)
